Protein biosynthesis > translation initiation > mRNA loading > eIF4F mRNA unwinding complex > component *(eIF4E)
Solanum tuberosum, MapMan bin assignment (Mercator4 v7, UniTato)

Identifier: 17.3.2.3.1
Parent bin: Protein biosynthesis > translation initiation > mRNA loading > eIF4F mRNA unwinding complex

Genes assigned to this bin (2):
- Soltu.DM.02G002530
- Soltu.DM.03G000970
